Tricarboxylic acid cycle in Pampusana beccarii

Class: Carbohydrate metabolism. Proteins placed by automatic annotation (unreviewed entries).

Sub-pathway: succinate from succinyl-CoA (ligase route)
Step 1 of 1: succinate--CoA ligase (ADP-forming) (EC 6.2.1.5). Genes: Sucla2 (ALOBEC_R10237, A0A7L4G4F6)
  succinate + ATP + CoA = succinyl-CoA + ADP + phosphate [RHEA:17661]
Step 1 of 1: succinate--CoA ligase (GDP-forming) (EC 6.2.1.4). Genes: Suclg2 (ALOBEC_R01296, A0A7L4FTI6)
  GTP + succinate + CoA = succinyl-CoA + GDP + phosphate [RHEA:22120]

Sub-pathway: fumarate from succinate (eukaryal route)
Step 1 of 1: succinate dehydrogenase (EC 1.3.5.1). Genes: Sdhb (ALOBEC_R06729, A0A7L4FRI6)
  a quinone + succinate = fumarate + a quinol [RHEA:40523]

Sub-pathway: (S)-malate from fumarate
Step 1 of 1: fumarate hydratase (EC 4.2.1.2). Genes: Fh (ALOBEC_R07024, A0A7L4FT41)
  (S)-malate = fumarate + H2O [RHEA:12460]
